Organism: Rubneribacter badeniensis. Proteins placed by automatic annotation (unreviewed entries).

Sub-pathway: L-homocysteine from S-adenosyl-L-homocysteine
Step 1 of 1: adenosylhomocysteinase (EC 3.13.2.1). Genes: ahcY (C2L80_11575, A0A2K2U2I9)
  S-adenosyl-L-homocysteine + H2O = L-homocysteine + adenosine [RHEA:21708]

Pathway: L-homocysteine biosynthesis (amino-acid biosynthesis) in Rubneribacter badeniensis.
